Clusters of the STRING functional association network
Organism: Nitrosopumilus maritimus SCM1

Mixed, incl. Inositol phosphate metabolism, and DNA clamp loader activity: NMAR_RS01415, NMAR_RS01425, NMAR_RS01430, NMAR_RS01435, NMAR_RS01440, NMAR_RS03475, NMAR_RS04950
4-hydroxyproline catabolic process, and Deoxyhypusine synthase: NMAR_RS00275, NMAR_RS00280, NMAR_RS03460, NMAR_RS03465, NMAR_RS03470
Biosynthesis of amino acids: thrB, NMAR_RS00915, ilvE, NMAR_RS01000, ilvE-2, leuC, NMAR_RS02255, leuD, NMAR_RS02920, NMAR_RS02925, aroC, aroA, aroK, aroE, aroD, aroB, aroA-2, serB, NMAR_RS03730, NMAR_RS04450, ilvA, NMAR_RS04620, ilvD, NMAR_RS04880, NMAR_RS04885, trpD, NMAR_RS04895, trpB, trpA, ilvC, NMAR_RS05730, NMAR_RS05735, ilvN, ilvB, NMAR_RS06925, thrC, hisI, hisF, hisA, hisH, hisB, NMAR_RS08335, hisC, hisD, hisG, NMAR_RS08360, pheA, asd, NMAR_RS09380, glyA
Phenylalanine, tyrosine and tryptophan biosynthesis, and Histidine metabolism: NMAR_RS02920, NMAR_RS02925, aroC, aroA, aroK, aroE, aroD, aroB, aroA-2, serB, NMAR_RS04620, NMAR_RS04880, NMAR_RS04885, trpD, NMAR_RS04895, trpB, trpA, hisI, hisF, hisA, hisH, hisB, NMAR_RS08335, hisC, hisD, hisG, NMAR_RS08360, pheA, glyA
Histidine metabolism, and Tryptophan biosynthetic process: serB, NMAR_RS04880, NMAR_RS04885, trpD, NMAR_RS04895, trpB, trpA, hisI, hisF, hisA, hisH, hisB, NMAR_RS08335, hisC, hisD, hisG, NMAR_RS08360, glyA
Histidine metabolism: hisI, hisF, hisA, hisH, hisB, NMAR_RS08335, hisC, hisD, hisG, NMAR_RS08360
Histidine metabolism: hisA, hisH, hisB, hisD, hisG
Tryptophan biosynthetic process: NMAR_RS04880, NMAR_RS04885, trpD, NMAR_RS04895, trpB, trpA
Phenylalanine, tyrosine and tryptophan biosynthesis: NMAR_RS02920, NMAR_RS02925, aroC, aroA, aroK, aroE, aroD, aroB, aroA-2, NMAR_RS04620, pheA
Chorismate biosynthetic process: aroC, aroA, aroK, aroE, aroD
Valine, leucine and isoleucine biosynthesis, and Threonine biosynthesis: thrB, NMAR_RS00915, ilvE, NMAR_RS01000, ilvE-2, leuC, NMAR_RS02255, leuD, NMAR_RS03730, NMAR_RS04450, ilvA, ilvD, ilvC, NMAR_RS05730, NMAR_RS05735, ilvN, ilvB, NMAR_RS06925, thrC, asd, NMAR_RS09380
Valine, leucine and isoleucine biosynthesis: NMAR_RS00915, ilvE, ilvE-2, leuC, NMAR_RS02255, leuD, ilvD, ilvC, NMAR_RS05730, NMAR_RS05735, ilvN, ilvB, NMAR_RS06925
3-isopropylmalate dehydratase activity: leuC, NMAR_RS02255, leuD, NMAR_RS05730
Valine metabolic process, and Alpha-isopropylmalate/homocitrate synthase, conserved site: ilvE, ilvE-2, ilvD, NMAR_RS05735, NMAR_RS06925
Monobactam biosynthesis, and Threonine biosynthetic process: thrB, NMAR_RS01000, NMAR_RS03730, asd, NMAR_RS09380
Nucleoside monophosphate metabolic process, and Pyrimidine metabolism: NMAR_RS01120, ndk, pyrE, purM, NMAR_RS04120, purS, purQ, purL, purF, purC, purK, purE, NMAR_RS04540, purP, pyrG, NMAR_RS05005, NMAR_RS05395, carB, carA, purN, purD, nadX, NMAR_RS06760, NMAR_RS06765, NMAR_RS06770, NMAR_RS07445, pyrD, apt, NMAR_RS07585, purA, purB, NMAR_RS07850, NMAR_RS08225, guaB, guaA, ade, NMAR_RS08705, nrdD, pyrB, pyrI, pyrH, NMAR_RS09120, tmk, hsp14
Nucleoside monophosphate metabolic process, and Pyrimidine metabolism: NMAR_RS01120, ndk, pyrE, purM, purS, purQ, purL, purF, purC, purK, purE, NMAR_RS04540, pyrG, NMAR_RS05395, carB, carA, purN, purD, NMAR_RS07445, pyrD, apt, NMAR_RS07585, purA, purB, NMAR_RS08225, guaB, guaA, ade, NMAR_RS08705, nrdD, pyrB, pyrI, pyrH, NMAR_RS09120, tmk, hsp14
Ribonucleoside monophosphate biosynthetic process: NMAR_RS01120, pyrE, purM, purS, purQ, purL, purF, purC, purK, purE, NMAR_RS05395, carB, carA, purN, purD, NMAR_RS07445, pyrD, apt, NMAR_RS07585, purA, purB, guaB, guaA, ade, pyrB, pyrI
Purine biosynthesis: purM, purS, purQ, purL, purF, purC, purK, purE, purN, purD, purA, purB, guaB
IMP metabolic process: purM, purS, purQ, purL, purF, purC, purN, purD
UMP metabolic process, and 2Fe-2S: NMAR_RS01120, pyrE, NMAR_RS05395, NMAR_RS07445, pyrD, NMAR_RS07585
